EMBL GEMs Arthrobacter rhombi B Ar 00 02: Butanoate metabolism
Organism: Arthrobacter rhombi B Ar 00 02
3 reactions and 2 genes.
The model file names no subsystems; reactions are grouped by the subsystem or pathway that their identifiers have in BiGG, VMH, KEGG or MetaCyc, so a group may be only a fragment of its pathway.

- NAD+ + R Acetoin → H+ + NADH + Diacetyl in the cytosol. Acetoin dehydrogenase (EC 1.1.1.303), encoded by WP_086994283.1.
- NADP+ + R Acetoin → H+ + NADPH + Diacetyl in the cytosol. Acetoin dehydrogenase, encoded by WP_086994283.1.
- CO2 + H2O ⇌ H+ + Bicarbonate in the cytosol. HCO3 equilibration reaction (EC 4.2.1.1), encoded by WP_087000467.1 (can also be spontaneous).